MapMan bin: Amino acid metabolism > biosynthesis > shikimate family > shikimate pathway > chorismate synthase
Species: Dioscorea dumetorum
Database: MapMan bin assignment (PLAZA 5.0)
Identifier: 4.1.5.1.6
Parent bin: Amino acid metabolism > biosynthesis > shikimate family > shikimate pathway

Genes assigned to this bin (1):
- DDU914G0092
